GMP biosynthesis in Megasphaera stantonii

Class: Purine metabolism. Proteins placed by automatic annotation (unreviewed entries).

Sub-pathway: GMP from XMP (L-Gln route)
Step 1 of 1: GMP synthase (glutamine-hydrolyzing) (EC 6.3.5.2). Genes: guaA (DKB62_10405, A0A346B1E9)
  XMP + L-glutamine + ATP + H2O = GMP + L-glutamate + AMP + diphosphate + 2 H(+) [RHEA:11680]
